Aminobenzoate degradation - Nodularia sphaerocarpa
KEGG pathway nsph00627
Organism: Nodularia sphaerocarpa (Prokaryotes > Bacteria > Cyanobacteriota > Nodularia)
Projected from a reference pathway through KEGG orthologs, so not all of it need apply to this organism.
Class: Metabolism > Xenobiotics biodegradation and metabolism

## Reactions
Benzoyl phosphate => Benzoate. Benzoyl phosphate + H2O <=> Benzoate + Orthophosphate (R01421, EC 3.6.1.7). Catalysed by acylphosphatase: acyP (BDGGKGIB_01681).
Phenol => 4-Hydroxybenzoate. 4-Hydroxybenzoate <=> Phenol + CO2 (R01238, EC 4.1.1.61). Catalysed by flavin prenyltransferase: ubiX (BDGGKGIB_00588).
Benzamide => Benzoate. Benzamide + H2O <=> Benzoate + Ammonia (R05590, EC 3.5.1.4). Catalysed by amidase: amiB2 (BDGGKGIB_03550).
